# African trypanosomiasis - Mesocricetus auratus (golden hamster)
KEGG pathway maua05143
Organism: Mesocricetus auratus (golden hamster) (Eukaryotes > Animals > Mammals > Rodents)
Projected from a reference pathway through KEGG orthologs, so not all of it need apply to this organism.
Class: Human Diseases > Infectious disease: parasitic

Interactions and regulation (reference wiring, genes placed by orthology):
  Tnf induces expression of Vcam1, Sele and Icam1.
  Faslg activates Fas by binding.
  Tlr9 activates Myd88.
  Thop1 inhibits Kng1.
  Ifng induces expression of Icam1 and Ido2/Ido1.
  F2rl1 activates Gnaq.
  Gnaq indirectly activates Plcb1 group (Plcb1, Plcb3, Plcb4, Plcb2).
  Plcb1 group indirectly activates Prkca/Prkcb/Prkcg via Calcium cation.

Genes:
  Ido2 (101838023): indoleamine 2,3-dioxygenase 2 [K00463; EC 1.13.11.52]
  Ido1 (101839710): indoleamine 2,3-dioxygenase 1 isoform X1 [K00463; EC 1.13.11.52]
  Thop1 (101823587): thimet oligopeptidase [K01392; EC 3.4.24.15]
  Prkca (101837515): protein kinase C alpha type isoform X1 [K02677; EC 2.7.11.13]
  Tnf (101843732): tumor necrosis factor [K03156]
  Kng1 (101824613): kininogen-1 isoform X1 [K03898]
  F2rl1 (101844436): coagulation factor II (thrombin) receptor-like 1 [K04234]
  Faslg (101843397): tumor necrosis factor ligand superfamily member 6 isoform X1 [K04389]
  Fas (101823945): tumor necrosis factor receptor superfamily member 6 isoform X1 [K04390]
  Il1b (101839008): interleukin-1 beta [K04519]
  Gnaq (101825355): guanine nucleotide-binding protein G(q) subunit alpha [K04634]
  Ifng (101825431): interferon gamma precursor [K04687]
  Myd88 (101828578): myeloid differentiation primary response protein MyD88 [K04729]
  Il6 (101839443): interleukin-6 [K05405]
  Il12a (101844248): interleukin-12 subunit alpha precursor [K05406]
  Il12b (101843678): interleukin-12 subunit beta precursor [K05425]
  Il10 (101840942): interleukin-10 [K05443]
  Il18 (101836016): interleukin-18 [K05482]
  Plcb1 (101830949): 1-phosphatidylinositol 4,5-bisphosphate phosphodiesterase beta-1 isoform X1 [K05858; EC 3.1.4.11]
  Plcb3 (101834401): 1-phosphatidylinositol 4,5-bisphosphate phosphodiesterase beta-3 isoform X1 [K05858; EC 3.1.4.11]
  Plcb4 (101834708): 1-phosphatidylinositol 4,5-bisphosphate phosphodiesterase beta-4 isoform X1 [K05858; EC 3.1.4.11]
  Plcb2 (101842030): 1-phosphatidylinositol 4,5-bisphosphate phosphodiesterase beta-2 isoform X1 [K05858; EC 3.1.4.11]
  Lama4 (101834813): laminin subunit alpha-4 [K06241]
  Icam1 (101843694): intercellular adhesion molecule 1 isoform X2 [K06490]
  Sele (101827491): E-selectin [K06494]
  Vcam1 (101830979): vascular cell adhesion protein 1 [K06527]
  Apoa1 (101841336): apolipoprotein A-I precursor [K08757]
  Tlr9 (101844198): toll-like receptor 9 [K10161]
  Nppa (101838783): natriuretic peptides A [K12334]
  121141272: hemoglobin subunit alpha-like isoform X1 [K13822]
  121141274: hemoglobin subunit alpha [K13822]
  121141276: hemoglobin subunit alpha [K13822]
  121144049: hemoglobin subunit beta [K13823]
  Prkcb (101824743): protein kinase C beta type isoform X1 [K19662; EC 2.7.11.13]
  Prkcg (101828136): LOW QUALITY PROTEIN: protein kinase C gamma type [K19663; EC 2.7.11.13]
